EMBL GEMs Micromonospora rhizosphaerae DSM 45431: Amino acids and related molecules
Organism: Micromonospora rhizosphaerae DSM 45431
7 reactions and 5 genes.
The model file names no subsystems; reactions are grouped by the subsystem or pathway that their identifiers have in BiGG, VMH, KEGG or MetaCyc, so a group may be only a fragment of its pathway.

1. Dihydroxy acid dehydratase  2 3 dihydroxy 3 methylpentanoate
   (R)-2,3-Dihydroxy-3-methylpentanoate -> H2O + R 2 Oxo 3 methylpentanoate  (cytosol)

2. Isoleucine dehydrogenase, EC 1.4.1.20, 1.4.1.9
   H2O + L-Isoleucine + NAD+ <-> H+ + NADH + Ammonium + R 2 Oxo 3 methylpentanoate  (cytosol)
   Genes: WP_091337163.1

3. Gamma glutamyltransferase, EC 3.4.19, 3.4.19.13
   Reduced glutathione + H2O <-> Cys-Gly + L-Glutamate  (extracellular space)
   Genes: WP_091345020.1

4. Imidazolonepropionase, EC 3.5.2, 3.5.2.7
   H2O + 4-Imidazolone-5-propanoate -> N-Formimidoyl-L-glutamate  (cytosol)
   Genes: WP_091339468.1

5. Ornithine carbamoyltransferase, EC 2.1.3.3
   Carbamoyl phosphate + L Ornithine <-> L-Citrulline + H+ + Phosphate  (cytosol)

6. Ornithine transaminase, EC 2.6.1.13
   2-Oxoglutarate + L Ornithine -> L-Glutamate + L-Glutamate 5-semialdehyde  (cytosol)
   Genes: WP_091350327.1

7. Tryptophanase  L cysteine, EC 4.4.1.1, 4.4.1.28, 4.4.1.8
   L-Cysteine + H2O -> H+ + Hydrogen sulfide + Ammonium + Pyruvate  (cytosol)
   Genes: WP_091339897.1

Genes: WP_091345020.1, WP_091337163.1, WP_091339468.1, WP_091350327.1, WP_091339897.1